Organism: Collinsella intestinalis. Proteins placed by automatic annotation (unreviewed entries).

Other members. Genes: DW682_00060 (A0A414NEJ2), DW682_03210 (A0A414NFX6)

Pathway: dTDP-L-rhamnose biosynthesis (carbohydrate biosynthesis) in Collinsella intestinalis.
